L-threonine biosynthesis in Rubrobacter marinus

Class: Amino-acid biosynthesis. Proteins placed by automatic annotation (unreviewed entries).

Sub-pathway: L-threonine from L-aspartate
Step 1 of 5: aspartate kinase (EC 2.7.2.4). Genes: GBA65_20625 (A0A6G8Q270)
  L-aspartate + ATP = 4-phospho-L-aspartate + ADP [RHEA:23776]
Step 1 of 5: aspartate kinase (EC 2.7.2.4); homoserine dehydrogenase (EC 1.1.1.3). Genes: GBA65_12770 (A0A6G8PYC1)
  L-aspartate + ATP = 4-phospho-L-aspartate + ADP [RHEA:23776]
  L-homoserine + NAD(+) = L-aspartate 4-semialdehyde + NADH + H(+) [RHEA:15757]
  L-homoserine + NADP(+) = L-aspartate 4-semialdehyde + NADPH + H(+) [RHEA:15761]
Step 4 of 5: homoserine kinase (EC 2.7.1.39). Genes: thrB (GBA65_03160, A0A6G8PU97)
  L-homoserine + ATP = O-phospho-L-homoserine + ADP + H(+) [RHEA:13985]
Step 5 of 5: threonine synthase (EC 4.2.3.1). Genes: GBA65_03165 (A0A6G8PTL5)
  O-phospho-L-homoserine + H2O = L-threonine + phosphate [RHEA:10840]
